Organism: Cardamine hirsuta
Source: MapMan bin assignment (PLAZA 5.0)

D-galactokinase (1):
CARHR081120

MapMan bin: Carbohydrate metabolism > galactose metabolism
Identifier: 3.7
Parent bin: Carbohydrate metabolism
Child terms with annotated genes: Carbohydrate metabolism > galactose metabolism > D-galactokinase (1)
